Transport, Outer Membrane Porin in Negativicoccus massiliensis AT7
Subsystem of EMBL GEMs Negativicoccus massiliensis AT7, a genome-scale metabolic model of Negativicoccus massiliensis AT7. It holds 28 reactions.
The model file names no subsystems; reactions are grouped by the subsystem or pathway that their identifiers have in BiGG, VMH, KEGG or MetaCyc, so a group may be only a fragment of its pathway.

reaction | equation | compartment | EC | gene rule | PMID
LalaDgluMdap (tripeptide) transport via diffusion (extracellular to periplasm) | L-alanine-D-glutamate-meso-2,6-diaminoheptanedioate [extracellular space] ⇌ L-alanine-D-glutamate-meso-2,6-diaminoheptanedioate [periplasm] | several | - | - | -
Adenine transport via diffusion (extracellular to periplasm) | Adenine [extracellular space] ⇌ Adenine [periplasm] | several | - | - | -
D-alanyl-D-alanine (DalaDala) transport via diffusion (extracellular to periplasm) | D-Alanyl-D-alanine [extracellular space] ⇌ D-Alanyl-D-alanine [periplasm] | several | - | - | -
L-alanine transport via diffusion (extracellular to periplasm) | L-Alanine [extracellular space] ⇌ L-Alanine [periplasm] | several | - | - | -
GlcNAc-anhMurNAc transport via diffusion (extracellular to periplasm) | N-Acetyl-D-glucosamine(anhydrous)N-Acetylmuramic acid [extracellular space] ⇌ N-Acetyl-D-glucosamine(anhydrous)N-Acetylmuramic acid [periplasm] | several | - | - | -
L-arginine transport via diffusion (extracellular to periplasm) | L-Arginine [extracellular space] ⇌ L-Arginine [periplasm] | several | - | - | -
Arsenite transport via diffusion (extracellular to periplasm) | Arsenite [extracellular space] ⇌ Arsenite [periplasm] | several | - | - | -
L-aspartate transport via diffusion (extracellular to periplasm) | L-Aspartate [extracellular space] ⇌ L-Aspartate [periplasm] | several | - | - | -
Cadmium (Cd+2) transport via diffusion (extracellular to periplasm) | Cadmium [extracellular space] ⇌ Cadmium [periplasm] | several | - | - | -
Chloride (Cl-1) transport via diffusion (extracellular to periplasm) | Chloride [extracellular space] ⇌ Chloride [periplasm] | several | - | - | -
Copper (Cu+2) transport via diffusion (extracellular to periplasm) | Cu2+ [extracellular space] ⇌ Cu2+ [periplasm] | several | - | - | -
L-cysteine transport via diffusion (extracellular to periplasm) | L-Cysteine [extracellular space] ⇌ L-Cysteine [periplasm] | several | - | - | -
D-Alanine transport via diffusion (extracellular to periplasm) | D-Alanine [extracellular space] ⇌ D-Alanine [periplasm] | several | - | - | -
Ethanolamine transport via diffusion (extracellular) | Ethanolamine [extracellular space] ⇌ Ethanolamine [periplasm] | several | - | - | -
Iron (III) transport via diffusion (extracellular to periplasm) | Fe3+ [extracellular space] ⇌ Fe3+ [periplasm] | several | - | - | -
Glycerophoglycerol transport via diffusion (extracellular to periplasm) | Glycerophosphoglycerol [extracellular space] ⇌ Glycerophosphoglycerol [periplasm] | several | - | - | -
D-glucuronat transport via diffusion (extracellular to periplasm) | D-Glucuronate [extracellular space] ⇌ D-Glucuronate [periplasm] | several | - | - | -
L-glutamate transport via diffusion (extracellular to periplasm) | L-Glutamate [extracellular space] ⇌ L-Glutamate [periplasm] | several | - | - | -
Glycine transport via diffusion (extracellular to periplasm) | Glycine [extracellular space] ⇌ Glycine [periplasm] | several | - | - | -
H2O transport via diffusion (extracellular to periplasm) | H2O [extracellular space] ⇌ H2O [periplasm] | several | - | none (spontaneous) | -
Indole transport via diffusion (extracellular to periplasm) | Indole [extracellular space] ⇌ Indole [periplasm] | several | - | - | -
L-lysine transport via diffusion (extracellular to periplasm) | L-Lysine [extracellular space] ⇌ L-Lysine [periplasm] | several | - | - | -
Ammonia transport via diffusion (extracellular to periplasm) | Ammonium [extracellular space] ⇌ Ammonium [periplasm] | several | - | none (spontaneous) | -
Nitrite transport via diffusion (extracellular to periplasm) | Nitrite [extracellular space] ⇌ Nitrite [periplasm] | several | - | - | -
Ornithine transport via diffusion (extracellular to periplasm) | Ornithine [extracellular space] ⇌ Ornithine [periplasm] | several | - | - | -
Propionate transport via diffusion | Propionate (n-C3:0) [extracellular space] ⇌ Propionate (n-C3:0) [periplasm] | several | - | - | -
Succinate transport via diffusion (extracellular to periplasm) | Succinate [extracellular space] ⇌ Succinate [periplasm] | several | - | - | -
Uracil transport via diffusion (extracellular to periplasm) | Uracil [extracellular space] ⇌ Uracil [periplasm] | several | - | - | -